One subsystem of AGORA2 Bacteroides caccae ERR2221357, a genome-scale metabolic model of Bacteroides caccae ERR2221357, version 2.01: 7 reactions and 8 genes.

1. 4-amino-5-hydroxymethyl-2-methylpyrimidine synthetase
   5-amino-1-(5-phospho-D-ribosyl)imidazole + H2O => 4-Amino-5-hydroxymethyl-2-methylpyrimidine + glycolaldehyde + 0.5 O2 + phosphate  (cytosol)
   Genes: ERR2221357.contigs.RAST.CDS.2565

2. hydroxymethylpyrimidine kinase (ATP), EC 2.7.1.49
   4-Amino-5-hydroxymethyl-2-methylpyrimidine + ATP => 4-Amino-2-methyl-5-phosphomethylpyrimidine + ADP + H+  (cytosol)
   Genes: ERR2221357.contigs.RAST.CDS.2720

3. phosphomethylpyrimidine kinase, EC 2.7.4.7
   4-Amino-2-methyl-5-phosphomethylpyrimidine + ATP => 2-Methyl-4-amino-5-hydroxymethylpyrimidine diphosphate + ADP  (cytosol)
   Genes: ERR2221357.contigs.RAST.CDS.2720

4. thiamine-phosphate diphosphorylase, EC 2.5.1.3
   2-Methyl-4-amino-5-hydroxymethylpyrimidine diphosphate + 4-Methyl-5-(2-phosphoethyl)-thiazole + H+ => Diphosphate + Thiamin monophosphate  (cytosol)
   Genes: ERR2221357.contigs.RAST.CDS.2567

5. thiamine-phosphate kinase, EC 2.7.4.16
   ATP + Thiamin monophosphate => ADP + Thiamine diphosphate  (cytosol)
   Genes: ERR2221357.contigs.RAST.CDS.1828

6. thiazole phosphate synthesis
   ATP + L-cysteine + 1-deoxy-D-xylulose 5-phosphate + L-tyrosine => 4-Hydroxy-benzyl alcohol + 4-Methyl-5-(2-phosphoethyl)-thiazole + L-alanine + AMP + CO2 + H2O + H+ + Diphosphate  (cytosol)
   Genes: unknown gene and ERR2221357.contigs.RAST.CDS.2563 and ERR2221357.contigs.RAST.CDS.2566 and unknown gene and ERR2221357.contigs.RAST.CDS.2568 and unknown gene

7. Thiamin Pyrophosphokinase (Ec 2.7.6.2)
   ATP + Thiamin => AMP + H+ + Thiamine diphosphate  (cytosol)
   Genes: ERR2221357.contigs.RAST.CDS.2305

Genes: ERR2221357.contigs.RAST.CDS.2565, ERR2221357.contigs.RAST.CDS.2720, ERR2221357.contigs.RAST.CDS.2563, ERR2221357.contigs.RAST.CDS.2566, ERR2221357.contigs.RAST.CDS.2568, ERR2221357.contigs.RAST.CDS.2305, ERR2221357.contigs.RAST.CDS.1828, ERR2221357.contigs.RAST.CDS.2567

Subsystem: Thiamine metabolism